DTTP biosynthesis in Janthinobacterium psychrotolerans

Class: Pyrimidine metabolism. Proteins placed by automatic annotation (unreviewed entries).

Member: thymidylate synthase (EC 2.1.1.45). Genes: thyA (ASR47_1005107, A0A1A7C1F5)
  dUMP + (6R)-5,10-methylene-5,6,7,8-tetrahydrofolate = 7,8-dihydrofolate + dTMP [RHEA:12104]
